Methanofuran biosynthesis in Methanobrevibacter gottschalkii DSM 11977

Class: Cofactor biosynthesis. Proteins placed by automatic annotation (unreviewed entries).

Member: aspartate 1-decarboxylase (EC 4.1.1.11); tyrosine decarboxylase (EC 4.1.1.25). Genes: mfnA (EDC42_0132, A0A3N5BZN6)
  L-aspartate + H(+) = beta-alanine + CO2 [RHEA:19497]
  L-tyrosine + H(+) = tyramine + CO2 [RHEA:14345]
Member: (5-formylfuran-3-yl)methyl phosphate synthase (EC 4.2.3.153). Genes: mfnB (EDC42_1156, A0A3N5C115)
  2 D-glyceraldehyde 3-phosphate = 4-(hydroxymethyl)-2-furancarboxaldehyde phosphate + phosphate + 2 H2O [RHEA:43536]
